MapMan bin: Solute transport > carrier-mediated transport > MFS superfamily > solute transporter (UNE2)
Species: Gossypium hirsutum
Database: MapMan bin assignment (PLAZA 5.0)
Identifier: 24.2.2.17
Parent bin: Solute transport > carrier-mediated transport > MFS superfamily

Genes assigned to this bin (8):
Gohir.A11G186600, Gohir.D11G056000, Gohir.A11G052700, Gohir.A11G052600, Gohir.D05G230100, Gohir.D11G193100, Gohir.D11G056100, Gohir.A05G227600
